D-tagatose 6-phosphate degradation in Alkalimonas amylolytica

Class: Carbohydrate metabolism. Proteins placed by automatic annotation (unreviewed entries).

Other members. Genes: SAMN04488051_103320 (A0A1H4BEN3)
